A KEGG organism pathway
Organism: Acidaminococcus fermentans (Prokaryotes > Bacteria > other Bacillota > Acidaminococcus)
The steps and any description are KEGG's general ones. This genome's genes are matched to them by orthology.

## Genes
Acfer_0554: DNA polymerase III, alpha subunit [K02337; EC 2.7.7.7]
Acfer_1370: DNA polymerase III, alpha subunit [K03763; EC 2.7.7.7]
Acfer_0987: DNA polymerase III, epsilon subunit [K03763; EC 2.7.7.7]
Acfer_1728: DNA polymerase III, subunits gamma and tau [K02343; EC 2.7.7.7]
Acfer_0637: DNA-directed DNA polymerase [K02341; EC 2.7.7.7]
Acfer_1453: DNA polymerase III, delta subunit [K02340; EC 2.7.7.7]
Acfer_0004: DNA polymerase III, beta subunit [K02338; EC 2.7.7.7]
Acfer_0044: replicative DNA helicase [K02314; EC 5.6.2.3]
Acfer_1782: DNA primase [K02316; EC 2.7.7.101]
Acfer_0039: single-strand binding protein [K03111]
Acfer_0475: Ribonuclease H [K03470; EC 3.1.26.4]
Acfer_1024: ribonuclease HIII [K03471; EC 3.1.26.4]
Acfer_0615: DNA ligase, NAD-dependent [K01972; EC 6.5.1.2]

Name of this pathway: DNA replication - Acidaminococcus fermentans
KEGG pathway afn03030
Class: Genetic Information Processing > Replication and repair

A complex network of interacting proteins and enzymes is required for DNA replication. Generally, DNA replication follows a multistep enzymatic pathway. At the DNA replication fork, a DNA helicase (DnaB or MCM complex) precedes the DNA synthetic machinery and unwinds the duplex parental DNA in cooperation with the SSB or RPA. On the leading strand, replication occurs continuously in a 5 to 3 direction, whereas on the lagging strand, DNA replication occurs discontinuously by synthesis and joining of short Okazaki fragments. In prokaryotes, the leading strand replication apparatus consists of a DNA polymerase (pol III core), a sliding clamp (beta), and a clamp loader (gamma delta complex). The DNA primase (DnaG) is needed to form RNA primers. Normally, during replication of the lagging-strand DNA template, an RNA primer is removed either by an RNase H or by the 5 to 3 exonuclease activity of DNA pol I, and the DNA ligase joins the Okazaki fragments. In eukaryotes, three DNA polymerases (alpha, delta, and epsilon) have been identified. DNA primase forms a permanent complex with DNA polymerase alpha. PCNA and RFC function as a clamp and a clamp loader. FEN 1 and RNase H1 remove the RNA from the Okazaki fragments and DNA ligase I joins the DNA.
